Heme biosynthesis in Pusillimonas T7-7

Genome GCF_000209655.1 (Betaproteobacteria); 12 of 14 orthologous groups present.

- GlnS, Glutamyl-tRNA synthetase (COG0008; EC 6.1.1.17): PT7_RS09825 (WP_013743089.1, 588 aa), PT7_RS14745 (WP_013744087.1, 286 aa), PT7_RS17170 (WP_013744583.1, 469 aa)
- HemA, Glutamyl-tRNA reductase (COG0373; EC 1.2.1.70): PT7_RS11970 (WP_041682723.1, 424 aa)
- HemL, Glutamate-1-semialdehyde aminotransferase (COG0001; EC 5.4.3.8): PT7_RS16440 (WP_013744432.1, 2990 aa), PT7_RS17025 (WP_013744553.1, 425 aa)
- HemB, Delta-aminolevulinic acid dehydratase (porphobilinogen synthase) (COG0113; EC 4.2.1.24): PT7_RS13945 (WP_013743926.1, 337 aa)
- HemC, Porphobilinogen deaminase (COG0181; EC 2.5.1.61): PT7_RS06550 (WP_013742419.1, 315 aa)
- HemD, Uroporphyrinogen-III synthase (COG1587; EC 4.2.1.75): PT7_RS06545 (WP_013742418.1, 271 aa)
- HemE, Uroporphyrinogen-III decarboxylase (COG0407; EC 4.1.1.37): PT7_RS11865 (WP_041683263.1, 356 aa)
- HemF, Coproporphyrinogen III oxidase, oxygen-dependent (COG0408; EC 1.3.3.3): PT7_RS07585 (WP_013742633.1, 302 aa)
- HemN, Coproporphyrinogen III oxidase, SAM-dependent (COG0635; EC 1.3.98.3): PT7_RS03050 (WP_013741705.1, 473 aa), PT7_RS05830 (WP_013742271.1, 416 aa)
- HemJ, Protoporphyrinogen oxidase HemJ (COG1981; EC 1.3.99.-): PT7_RS08015 (WP_013742722.1, 138 aa)
- HemH, Protoheme ferro-lyase (ferrochelatase) (COG0276; EC 4.99.1.1): PT7_RS09410 (WP_148255913.1, 353 aa)
- CysG2, Siroheme synthase (precorrin-2 oxidase/ferrochelatase domain) (COG1648; EC 1.3.1.76): PT7_RS00850 (WP_013741261.1, 465 aa)
Not found in this genome: FldA (COG0716), HemY (COG1232)
